Organism: Ornithinibacillus halophilus. Proteins placed by automatic annotation (unreviewed entries).

Sub-pathway: (S)-tetrahydrodipicolinate from L-aspartate
Step 1 of 4: aspartate kinase (EC 2.7.2.4). Genes: SAMN05216225_1001196 (A0A1M5CEH3), SAMN05216225_1001431 (A0A1M5CXC4)
  L-aspartate + ATP = 4-phospho-L-aspartate + ADP [RHEA:23776]
Step 2 of 4: aspartate-semialdehyde dehydrogenase (EC 1.2.1.11). Genes: asd (SAMN05216225_1001195, A0A1M5CDI4)
  L-aspartate 4-semialdehyde + phosphate + NADP(+) = 4-phospho-L-aspartate + NADPH + H(+) [RHEA:24284]
Step 3 of 4: 4-hydroxy-tetrahydrodipicolinate synthase (EC 4.3.3.7). Genes: dapA (SAMN05216225_1001197, A0A1M5CDJ5), dapA (SAMN05216225_103313, A0A1M5JSB7)
  L-aspartate 4-semialdehyde + pyruvate = (2S,4S)-4-hydroxy-2,3,4,5-tetrahydrodipicolinate + H2O + H(+) [RHEA:34171]
Step 4 of 4: 4-hydroxy-tetrahydrodipicolinate reductase (EC 1.17.1.8). Genes: dapB (SAMN05216225_1001323, A0A1M5CNH7)
  (S)-2,3,4,5-tetrahydrodipicolinate + NAD(+) + H2O = (2S,4S)-4-hydroxy-2,3,4,5-tetrahydrodipicolinate + NADH + H(+) [RHEA:35323]
  (S)-2,3,4,5-tetrahydrodipicolinate + NADP(+) + H2O = (2S,4S)-4-hydroxy-2,3,4,5-tetrahydrodipicolinate + NADPH + H(+) [RHEA:35331]

Sub-pathway: LL-2,6-diaminopimelate from (S)-tetrahydrodipicolinate (acetylase route)
Step 1 of 3: tetrahydrodipicolinate N-acetyltransferase (EC 2.3.1.89). Genes: dapH (SAMN05216225_102216, A0A1M5I857)
  (S)-2,3,4,5-tetrahydrodipicolinate + acetyl-CoA + H2O = L-2-acetamido-6-oxoheptanedioate + CoA [RHEA:13085]
Step 3 of 3: N-acetyldiaminopimelate deacetylase (EC 3.5.1.47). Genes: SAMN05216225_102215 (A0A1M5I948)
  N-acetyl-(2S,6S)-2,6-diaminopimelate + H2O = (2S,6S)-2,6-diaminopimelate + acetate [RHEA:20405]

Sub-pathway: LL-2,6-diaminopimelate from (S)-tetrahydrodipicolinate (succinylase route)
Step 3 of 3: succinyl-diaminopimelate desuccinylase (EC 3.5.1.18). Genes: SAMN05216225_100943 (A0A1M5FMM0), SAMN05216225_10843 (A0A1M5NLR7)
  N-succinyl-(2S,6S)-2,6-diaminopimelate + H2O = (2S,6S)-2,6-diaminopimelate + succinate [RHEA:22608]

Sub-pathway: DL-2,6-diaminopimelate from LL-2,6-diaminopimelate
Step 1 of 1: diaminopimelate epimerase (EC 5.1.1.7). Genes: dapF (SAMN05216225_103239, A0A1M5JPI3)
  (2S,6S)-2,6-diaminopimelate = meso-2,6-diaminopimelate [RHEA:15393]

Sub-pathway: L-lysine from DL-2,6-diaminopimelate
Step 1 of 1: diaminopimelate decarboxylase (EC 4.1.1.20). Genes: lysA (SAMN05216225_1001388, A0A1M5CTU2)
  meso-2,6-diaminopimelate + H(+) = L-lysine + CO2 [RHEA:15101]

Pathway: L-lysine biosynthesis via DAP pathway (amino-acid biosynthesis) in Ornithinibacillus halophilus.
